Organism: Proteus mirabilis HI4320, genome GCF_000069965.1 (Gammaproteobacteria); 17 of 23 orthologous groups of one pathway present.

- AroG1, 3-deoxy-D-arabino-heptulosonate 7-phosphate (DAHP) synthase (COG0722; EC 2.5.1.54): PMI_RS01880 (WP_004247405.1, 364 aa), PMI_RS02905 (WP_004244442.1, 352 aa), PMI_RS06885 (WP_004243174.1, 349 aa)
  D-erythrose 4-phosphate + phosphoenolpyruvate + H2O = 7-phospho-2-dehydro-3-deoxy-D-arabino-heptonate + phosphate
- AroG2, 3-deoxy-D-arabino-heptulosonate 7-phosphate (DAHP) synthase (COG3200; EC 2.5.1.54): PMI_RS11710 (WP_004245583.1, 468 aa)
  D-erythrose 4-phosphate + phosphoenolpyruvate + H2O = 7-phospho-2-dehydro-3-deoxy-D-arabino-heptonate + phosphate
- AroB, 3-dehydroquinate synthetase (COG0337; EC 4.2.3.4): PMI_RS14975 (WP_004249857.1, 364 aa)
  7-phospho-2-dehydro-3-deoxy-D-arabino-heptonate = 3-dehydroquinate + phosphate
- AroQ, 3-dehydroquinate dehydratase (COG0757; EC 4.2.1.10): PMI_RS18055 (WP_004245332.1, 147 aa)
  3-dehydroquinate = 3-dehydroshikimate + H2O
- AroE, Shikimate 5-dehydrogenase (COG0169; EC 1.1.1.25): PMI_RS16330 (WP_004249684.1, 274 aa)
  shikimate + NADP(+) = 3-dehydroshikimate + NADPH + H(+)
- AroK, Shikimate kinase (COG0703; EC 2.7.1.71): PMI_RS01775 (WP_004244785.1, 170 aa), PMI_RS14970 (WP_012368596.1, 173 aa)
  shikimate + ATP = 3-phosphoshikimate + ADP + H(+)
- AroA, 5-enolpyruvylshikimate-3-phosphate synthase (COG0128; EC 2.5.1.19): PMI_RS03505 (WP_012367711.1, 428 aa)
  3-phosphoshikimate + phosphoenolpyruvate = 5-O-(1-carboxyvinyl)-3-phosphoshikimate + phosphate
- AroC, Chorismate synthase (COG0082; EC 4.2.3.5): PMI_RS08835 (WP_004243753.1, 361 aa)
  5-O-(1-carboxyvinyl)-3-phosphoshikimate = chorismate + phosphate
- PheA, Chorismate mutase (COG1605; EC 5.4.99.5): PMI_RS01885 (WP_004252261.1, 374 aa), PMI_RS01895 (WP_004244764.1, 385 aa)
  chorismate = prephenate
- PheA2, Prephenate dehydratase (COG0077; EC 4.2.1.51): PMI_RS01895 (WP_004244764.1, 385 aa), PMI_RS11700 (WP_004245580.1, 174 aa)
  prephenate + H(+) = 3-phenylpyruvate + CO2 + H2O
- TyrA, Prephenate dehydrogenase (COG0287; EC 1.3.1.12): PMI_RS01885 (WP_004252261.1, 374 aa)
  prephenate + NAD(+) = 3-(4-hydroxyphenyl)pyruvate + CO2 + NADH
- TrpE, Anthranilate/para-aminobenzoate synthases component I (COG0147): PMI_RS06480 (WP_012367968.1, 525 aa), PMI_RS07835 (WP_012368046.1, 464 aa)
- PabA, Anthranilate/para-aminobenzoate synthase component II (glutamine amidotransferase) (COG0512): PMI_RS13940 (WP_004246870.1, 191 aa)
- TrpF, Phosphoribosylanthranilate isomerase (COG0135; EC 5.3.1.24): PMI_RS06495 (WP_012367970.1, 457 aa)
  N-(5-phospho-beta-D-ribosyl)anthranilate = 1-(2-carboxyphenylamino)-1-deoxy-D-ribulose 5-phosphate
- TrpC, Indole-3-glycerol phosphate synthase (COG0134; EC 4.1.1.48): PMI_RS06495 (WP_012367970.1, 457 aa)
  1-(2-carboxyphenylamino)-1-deoxy-D-ribulose 5-phosphate + H(+) = (1S,2R)-1-C-(indol-3-yl)glycerol 3-phosphate + CO2 + H2O
- TrpA, Tryptophan synthase alpha chain (COG0159; EC 4.2.1.20): PMI_RS06505 (WP_004243068.1, 269 aa)
  (1S,2R)-1-C-(indol-3-yl)glycerol 3-phosphate + L-serine = D-glyceraldehyde 3-phosphate + L-tryptophan + H2O
- TrpB, Tryptophan synthase beta chain (COG0133; EC 4.2.1.20): PMI_RS06500 (WP_004243066.1, 396 aa)
  (1S,2R)-1-C-(indol-3-yl)glycerol 3-phosphate + L-serine = D-glyceraldehyde 3-phosphate + L-tryptophan + H2O
Not found in this genome: AroGA (COG2876), AroD (COG0710), AroK2 (COG1685), AroH (COG4401), TrpD (COG0547), TrpB2 (COG1350)

Pathway or system: Aromatic amino acid biosynthesis.
